Organism: Capsicum annuum
Source: MapMan bin assignment (PLAZA 5.0)

Genes assigned to this bin (1):
- CAN.G1330.2

MapMan bin: Solute transport > porins > outer membrane porin (OEP21)
Identifier: 24.4.2
Parent bin: Solute transport > porins
